FMN biosynthesis in Pseudonocardia cypriaca

Class: Cofactor biosynthesis. Proteins placed by automatic annotation (unreviewed entries).

Sub-pathway: FMN from riboflavin (ATP route)
Step 1 of 1: riboflavin kinase (EC 2.7.1.26); FAD synthase (EC 2.7.7.2). Genes: FB388_1674 (A0A543GE07)
  riboflavin + ATP = FMN + ADP + H(+) [RHEA:14357]
  FMN + ATP + H(+) = FAD + diphosphate [RHEA:17237]
